MapMan bin: Clade-specific metabolism > Brassicaceae > glucosinolate biosynthesis > aliphatic core structure
Species: Brassica napus
Database: MapMan bin assignment (PLAZA 5.0)
Identifier: 30.1.1.5
Parent bin: Clade-specific metabolism > Brassicaceae > glucosinolate biosynthesis
Child terms with annotated genes: Clade-specific metabolism > Brassicaceae > glucosinolate biosynthesis > aliphatic core structure > oligohomomethionine N-hydroxylase (2); Clade-specific metabolism > Brassicaceae > glucosinolate biosynthesis > aliphatic core structure > aldoxime oxidase (4); Clade-specific metabolism > Brassicaceae > glucosinolate biosynthesis > aliphatic core structure > glutathione S-transferase (2); Clade-specific metabolism > Brassicaceae > glucosinolate biosynthesis > aliphatic core structure > S-glycosyl transferase (4)

Clade-specific metabolism > Brassicaceae > glucosinolate biosynthesis > aliphatic core structure > oligohomomethionine N-hydroxylase (2):
- A06p12350
- C05p14620

Clade-specific metabolism > Brassicaceae > glucosinolate biosynthesis > aliphatic core structure > aldoxime oxidase (4):
A04p31860, C04p69280, C04p42160, A04p08450

Clade-specific metabolism > Brassicaceae > glucosinolate biosynthesis > aliphatic core structure > glutathione S-transferase (2):
- A07p27570
- C06p30520

Clade-specific metabolism > Brassicaceae > glucosinolate biosynthesis > aliphatic core structure > S-glycosyl transferase (4):
A04p24450, A05p13750, C04p18000, C04p61290
